A KEGG organism pathway
Organism: Lautropia mirabilis (Prokaryotes > Bacteria > Betaproteobacteria > Lautropia)
Genes are placed on KEGG's reference pathway by orthology. The organism may not use every step.
Only part of this genome's gene assignments is listed here.

Reaction sequence 1:
Step 1: L-Serine <=> O-Acetyl-L-serine. L-Serine + Acetyl-CoA <=> O-Acetyl-L-serine + CoA (R00586, EC 2.3.1.30). Catalysed by serine O-acetyltransferase: cysE (NCTC12852_02011).
Step 2: O-Acetyl-L-serine + Hydrogen sulfide => L-Cysteine. O-Acetyl-L-serine + Hydrogen sulfide <=> L-Cysteine + Acetate (R00897, EC 2.5.1.47). Catalysed by cysteine synthase: cysK (NCTC12852_00970).

Reaction sequence 2 (genes listed for only part of it):
Step 1: L-Aspartate => 4-Phospho-L-aspartate. ATP + L-Aspartate <=> ADP + 4-Phospho-L-aspartate (R00480, EC 2.7.2.4). Catalysed by aspartate kinase: lysC (NCTC12852_02051).
Step 2: 4-Phospho-L-aspartate => L-Aspartate 4-semialdehyde. L-Aspartate 4-semialdehyde + Orthophosphate + NADP+ <=> 4-Phospho-L-aspartate + NADPH + H+ (R02291, EC 1.2.1.11). Catalysed by aspartate-semialdehyde dehydrogenase: asd (NCTC12852_01511).
Step 3: L-Aspartate 4-semialdehyde <=> L-Homoserine. L-Homoserine + NAD+ <=> L-Aspartate 4-semialdehyde + NADH + H+ (R01773, EC 1.1.1.3). Catalysed by homoserine dehydrogenase: hom (NCTC12852_02165). Alternatively: L-Homoserine + NADP+ <=> L-Aspartate 4-semialdehyde + NADPH + H+ (R01775, EC 1.1.1.3). Catalysed by homoserine dehydrogenase: hom.
Step 4: L-Homoserine <=> O-Succinyl-L-homoserine. Succinyl-CoA + L-Homoserine <=> CoA + O-Succinyl-L-homoserine (R01777, EC 2.3.1.46). Catalysed by homoserine O-acetyltransferase/O-succinyltransferase: metX (NCTC12852_00444).
Step 5: O-Succinyl-L-homoserine => L-Cystathionine. Reaction R03260.
Step 6: From the product of step 3: L-Homoserine => O-Phospho-L-homoserine. Reaction R01771.
Step 7: O-Phospho-L-homoserine => L-Cystathionine. Reaction R13363.
Step 8: L-Cystathionine => L-Homocysteine. L-Cystathionine + H2O <=> L-Homocysteine + Ammonia + Pyruvate (R01286, EC 4.4.1.13). Catalysed by cysteine-S-conjugate beta-lyase: metC (NCTC12852_00608).
Step 9: L-Homocysteine => L-Methionine. 5-Methyltetrahydrofolate + L-Homocysteine <=> Tetrahydrofolate + L-Methionine (R00946, EC 2.1.1.13). Catalysed by 5-methyltetrahydrofolate--homocysteine methyltransferase: metH (NCTC12852_00477). Alternatively: 5-Methyltetrahydropteroyltri-L-glutamate + L-Homocysteine <=> Tetrahydropteroyltri-L-glutamate + L-Methionine (R04405, EC 2.1.1.14). Catalysed by 5-methyltetrahydropteroyltriglutamate--homocysteine methyltransferase: metE (NCTC12852_00083).

Reaction sequence 3 (genes listed for only part of it):
Step 1: L-Methionine => S-Adenosyl-L-methionine. Orthophosphate + Diphosphate + S-Adenosyl-L-methionine <=> ATP + L-Methionine + H2O (R00177, EC 2.5.1.6). Catalysed by S-adenosylmethionine synthetase: metK (NCTC12852_00328).
Step 2: S-Adenosyl-L-methionine => S-Adenosyl-L-homocysteine. Reaction R04858.
Step 3: S-Adenosyl-L-homocysteine => L-Homocysteine. S-Adenosyl-L-homocysteine + H2O <=> Adenosine + L-Homocysteine (R00192, EC 3.13.2.1). Catalysed by adenosylhomocysteinase: ahcY (NCTC12852_00329).
Step 4: L-Serine + L-Homocysteine => L-Cystathionine. Reaction R01290.

Further reactions:
* 5'-Methylthioadenosine => S-Methyl-5-thio-D-ribose 1-phosphate. 5'-Methylthioadenosine + Orthophosphate <=> Adenine + S-Methyl-5-thio-D-ribose 1-phosphate (R01402, EC 2.4.2.28). Catalysed by purine-nucleoside/S-methyl-5'-thioadenosine phosphorylase / adenosine deaminase: yfiH (NCTC12852_01827).
* 4-Methylthio-2-oxobutanoic acid => L-Methionine. 4-Methylthio-2-oxobutanoic acid + L-Glutamate <=> L-Methionine + 2-Oxoglutarate (R07396, EC 2.6.1.57). Catalysed by aromatic-amino-acid transaminase: tyrB (NCTC12852_01771).
* Methanethiol => L-Methionine. O-Acetyl-L-homoserine + Methanethiol <=> L-Methionine + Acetate (R00651, EC 2.5.1.49). Catalysed by O-acetylhomoserine (thiol)-lyase: mdeA (NCTC12852_01558).
* 5'-S-Methyl-5'-thioinosine => S-Methyl-5-thio-D-ribose 1-phosphate. 5'-S-Methyl-5'-thioinosine + Orthophosphate <=> Hypoxanthine + S-Methyl-5-thio-D-ribose 1-phosphate (R09668, EC 2.4.2.44). Catalysed by 5'-methylthioinosine phosphorylase: NCTC12852_01651.
* L-Homoserine => O-Acetyl-L-homoserine. Acetyl-CoA + L-Homoserine <=> CoA + O-Acetyl-L-homoserine (R01776, EC 2.3.1.31). Catalysed by homoserine O-acetyltransferase/O-succinyltransferase: metX.
* O-Acetyl-L-homoserine => L-Homocysteine. O-Acetyl-L-homoserine + Hydrogen sulfide <=> L-Homocysteine + Acetate (R01287, EC 2.5.1.49). Catalysed by O-acetylhomoserine (thiol)-lyase: mdeA.
* O-Acetyl-L-homoserine => L-Homocysteine. O-Acetyl-L-homoserine + Thiosulfate + Thioredoxin + H+ <=> L-Homocysteine + Sulfite + Thioredoxin disulfide + Acetate (R02026). Catalysed by O-acetylhomoserine (thiol)-lyase: mdeA.
* 2-Oxobutanoate <=> (S)-2-Aminobutanoate. (S)-2-Aminobutanoate + 2-Oxoglutarate <=> 2-Oxobutanoate + L-Glutamate (R10991, EC 2.6.1.42). Catalysed by branched-chain amino acid aminotransferase: ilvE (NCTC12852_00950).
* (S)-2-Aminobutanoate => gamma-L-Glutamyl-L-2-aminobutyrate. ATP + L-Glutamate + (S)-2-Aminobutanoate <=> ADP + Orthophosphate + gamma-L-Glutamyl-L-2-aminobutyrate (R10993, EC 6.3.2.2). Catalysed by glutamate---cysteine ligase: gshA (NCTC12852_00687).
* O-Succinyl-L-homoserine => L-Homocysteine. O-Succinyl-L-homoserine + Hydrogen sulfide <=> L-Homocysteine + Succinate (R01288, EC 2.5.1.-). Catalysed by O-succinylhomoserine sulfhydrylase: metZ (NCTC12852_01522).
* L-Cysteine <=> Pyruvate. L-Cysteine + H2O <=> Hydrogen sulfide + Pyruvate + Ammonia (R00782, EC 4.4.1.13). Catalysed by cysteine-S-conjugate beta-lyase: metC.
* Mercaptopyruvate => 3-Mercaptolactate. 3-Mercaptolactate + NAD+ <=> Mercaptopyruvate + NADH + H+ (R03104, EC 1.1.1.27). Catalysed by L-lactate dehydrogenase: ldh2 (NCTC12852_01953).
* Mercaptopyruvate => Pyruvate. Mercaptopyruvate + Thioredoxin <=> Hydrogen sulfide + Pyruvate + Thioredoxin disulfide (R03105, EC 2.8.1.2). Catalysed by thiosulfate/3-mercaptopyruvate sulfurtransferase: sseA (NCTC12852_02257).
* L-Cystine => Thiocysteine. L-Cystine + H2O <=> Pyruvate + Ammonia + Thiocysteine (R02408, EC 4.4.1.13). Catalysed by cysteine-S-conjugate beta-lyase: metC.
* O-Phospho-L-serine <=> 3-Phosphonooxypyruvate. O-Phospho-L-serine + 2-Oxoglutarate <=> 3-Phosphonooxypyruvate + L-Glutamate (R04173, EC 2.6.1.52). Catalysed by phosphoserine aminotransferase: serC (NCTC12852_02409).
* 3-Phosphonooxypyruvate <=> 3-Phospho-D-glycerate. 3-Phospho-D-glycerate + NAD+ <=> 3-Phosphonooxypyruvate + NADH + H+ (R01513, EC 1.1.1.95). Catalysed by D-3-phosphoglycerate dehydrogenase / 2-oxoglutarate reductase: serA (NCTC12852_01939).
* O-Phospho-L-serine => L-Cysteine. O-Phospho-L-serine + Hydrogen sulfide <=> L-Cysteine + Orthophosphate (R07274, EC 2.5.1.47). Catalysed by cysteine synthase: cysK.
* O-Acetyl-L-serine => S-Sulfo-L-cysteine. O-Acetyl-L-serine + Thiosulfate <=> S-Sulfo-L-cysteine + Acetate (R03132, EC 2.5.1.144). Catalysed by S-sulfo-L-cysteine synthase (O-acetyl-L-serine-dependent): cysM (NCTC12852_01258).
* (2R)-3-Sulfolactate <=> 3-Sulfopyruvate. (2R)-3-Sulfolactate + NAD+ <=> 3-Sulfopyruvate + NADH + H+ (R07136, EC 1.1.1.37). Catalysed by malate dehydrogenase: mdh (NCTC12852_01808).

The pathway described above: Cysteine and methionine metabolism - Lautropia mirabilis
KEGG pathway lmir00270
Class: Metabolism > Amino acid metabolism

Cysteine and methionine are sulfur-containing amino acids. Cysteine is synthesized from serine through different pathways in different organism groups. In bacteria and plants, cysteine is converted from serine (via acetylserine) by transfer of hydrogen sulfide. In animals, methionine-derived homocysteine is used as sulfur source and its condensation product with serine (cystathionine) is converted to cysteine. Cysteine is metabolized to pyruvate in multiple routes. Methionine is an essential amino acid, which animals cannot synthesize. In bacteria and plants, methionine is synthesized from aspartate. S-Adenosylmethionine (SAM), synthesized from methionine and ATP, is a methyl group donor in many important transfer reactions including DNA methylation for regulation of gene expression. SAM may also be used to regenerate methionine in the methionine salvage pathway.

Modules complete in this genome:
* Cysteine biosynthesis, serine => cysteine (M00021)
